One subsystem of EMBL GEMs Xanthomonas maliensis M97, a genome-scale metabolic model of Xanthomonas maliensis M97: 4 reactions and 5 genes.
The model file names no subsystems; reactions are grouped by the subsystem or pathway that their identifiers have in BiGG, VMH, KEGG or MetaCyc, so a group may be only a fragment of its pathway.

1. Aldehyde dehydrogenase  propanal  NAD
   H2O + Nicotinamide adenine dinucleotide + Propanal → 2 H+ + Nicotinamide adenine dinucleotide - reduced + Propionate (n-C3:0)  (cytosol)
   Genes: WP_022971412.1 or WP_022972056.1

2. FORAMD, EC 3.5.1.49
   H2O + Formamide → Formate + Ammonium  (cytosol)
   Genes: WP_081641298.1

3. Alpha N arabinofuranosidase
   3 H2O + Alpha L Arabinan → 3 L-Arabinose  (extracellular space)
   Genes: WP_022973320.1

4. Salicin 6 phosphate glucohydrolase, EC 3.2.1.86
   H2O + Salicin 6-phosphate → D-Glucose 6-phosphate + 2 Hydroxymethyl phenol  (cytosol)
   Genes: WP_022973885.1

Genes: WP_022971412.1, WP_022972056.1, WP_081641298.1, WP_022973320.1, WP_022973885.1

Subsystem: Carbohydrates and related molecules